A KEGG organism pathway
Organism: Chitinibacter mangrovi (Prokaryotes > Bacteria > Betaproteobacteria > Chitinibacter)
Genes are placed on KEGG's reference pathway by orthology. The organism may not use every step.
Only part of this genome's gene assignments is listed here.

[Reactions]
  beta-Alanine => Pantothenate. ATP + (R)-Pantoate + beta-Alanine <=> AMP + Diphosphate + Pantothenate (R02473, EC 6.3.2.1). Catalysed by pantoate--beta-alanine ligase: panC (ABHF33_03580).
  L-Aspartate => beta-Alanine. L-Aspartate <=> beta-Alanine + CO2 (R00489, EC 4.1.1.11). Catalysed by aspartate 1-decarboxylase: panD (ABHF33_06025).

The pathway described above: beta-Alanine metabolism - Chitinibacter mangrovi
KEGG pathway cmav00410
Class: Metabolism > Metabolism of other amino acids
